D-alanine biosynthesis in Alishewanella agri BL06

Class: Amino-acid biosynthesis. Proteins placed by automatic annotation (unreviewed entries).

Sub-pathway: D-alanine from L-alanine
Step 1 of 1: alanine racemase (EC 5.1.1.1). Genes: alr (AGRI_07935, I9P1U2)
  L-alanine = D-alanine [RHEA:20249]
